Organism: Janthinobacterium tructae. Proteins placed by automatic annotation (unreviewed entries).

Sub-pathway: N(2)-acetyl-L-ornithine from L-glutamate
Step 1 of 4: amino-acid N-acetyltransferase (EC 2.3.1.1). Genes: argA (FJQ89_12335, A0A4Y6RDN4)
  L-glutamate + acetyl-CoA = N-acetyl-L-glutamate + CoA + H(+) [RHEA:24292]
Step 1 of 4: amino-acid N-acetyltransferase (EC 2.3.1.1); glutamate N-acetyltransferase (EC 2.3.1.35). Genes: argJ (FJQ89_22740, A0A4Y6RKX6)
  L-glutamate + acetyl-CoA = N-acetyl-L-glutamate + CoA + H(+) [RHEA:24292]
  N(2)-acetyl-L-ornithine + L-glutamate = N-acetyl-L-glutamate + L-ornithine [RHEA:15349]
Step 2 of 4: acetylglutamate kinase (EC 2.7.2.8). Genes: argB (FJQ89_18915, A0A4Y6RMT4)
  N-acetyl-L-glutamate + ATP = N-acetyl-L-glutamyl 5-phosphate + ADP [RHEA:14629]
Step 3 of 4: N-acetyl-gamma-glutamyl-phosphate reductase (EC 1.2.1.38). Genes: argC (FJQ89_22010, A0A4Y6RIG7)
  N-acetyl-L-glutamate 5-semialdehyde + phosphate + NADP(+) = N-acetyl-L-glutamyl 5-phosphate + NADPH + H(+) [RHEA:21588]
Step 4 of 4: acetylornithine transaminase (EC 2.6.1.11). Genes: astC (FJQ89_16745, A0A4Y6RHP4)
  N(2)-acetyl-L-ornithine + 2-oxoglutarate = N-acetyl-L-glutamate 5-semialdehyde + L-glutamate [RHEA:18049]

Sub-pathway: carbamoyl phosphate from bicarbonate
Step 1 of 1: carbamoyl-phosphate synthase (glutamine-hydrolyzing) (EC 6.3.5.5). Genes: carA (FJQ89_01030, A0A4Y6R854)
  hydrogencarbonate + L-glutamine + 2 ATP + H2O = carbamoyl phosphate + L-glutamate + 2 ADP + phosphate + 2 H(+) [RHEA:18633]
  L-glutamine + H2O = L-glutamate + NH4(+) [RHEA:15889]
Step 1 of 1: carbamoyl-phosphate synthase (glutamine-hydrolyzing) (EC 6.3.5.5); carbamoyl-phosphate synthase (ammonia) (EC 6.3.4.16). Genes: carB (FJQ89_01035, A0A4Y6R867)
  hydrogencarbonate + L-glutamine + 2 ATP + H2O = carbamoyl phosphate + L-glutamate + 2 ADP + phosphate + 2 H(+) [RHEA:18633]
  hydrogencarbonate + NH4(+) + 2 ATP = carbamoyl phosphate + 2 ADP + phosphate + 2 H(+) [RHEA:18029]

Sub-pathway: L-arginine from L-ornithine and carbamoyl phosphate
Step 1 of 3: ornithine carbamoyltransferase (EC 2.1.3.3). Genes: argF (FJQ89_25545, A0A4Y6RK54)
  carbamoyl phosphate + L-ornithine = L-citrulline + phosphate + H(+) [RHEA:19513]
Step 2 of 3: argininosuccinate synthase (EC 6.3.4.5). Genes: argG (FJQ89_25540, A0A4Y6RKC1)
  L-citrulline + L-aspartate + ATP = 2-(N(omega)-L-arginino)succinate + AMP + diphosphate + H(+) [RHEA:10932]
Step 3 of 3: argininosuccinate lyase (EC 4.3.2.1). Genes: argH (FJQ89_15090, A0A4Y6RGP8)
  2-(N(omega)-L-arginino)succinate = fumarate + L-arginine [RHEA:24020]

Pathway: L-arginine biosynthesis (amino-acid biosynthesis) in Janthinobacterium tructae.
